Mycolic acid biosynthesis in Kitasatospora cheerisanensis KCTC 2395

Class: Lipid metabolism. Proteins placed by automatic annotation (unreviewed entries).

Member: enoyl-[acyl-carrier-protein] reductase (NADH) (EC 1.3.1.9). Genes: KCH_57310 (A0A066YM37)
  a 2,3-saturated acyl-[ACP] + NAD(+) = a (2E)-enoyl-[ACP] + NADH + H(+) [RHEA:10240]
